# mRNA surveillance pathway - Methanoregula sp. SKADARSKE-2
KEGG pathway mesk03015
Organism: Methanoregula sp. SKADARSKE-2 (Prokaryotes > Archaea > Methanobacteriota > Methanoregula)
Genes are placed on KEGG's reference pathway by orthology. The organism may not use every step.
Only part of this genome's gene assignments is listed here.
Class: Genetic Information Processing > Translation

Genes:
METHP_00773: Peptide chain release factor subunit 1 [K03265]
